Heme O biosynthesis in Halolamina pelagica

Class: Porphyrin-containing compound metabolism. Proteins placed by automatic annotation (unreviewed entries).

Sub-pathway: heme O from protoheme
Step 1 of 1: heme o synthase (EC 2.5.1.141). Genes: ctaB (SY89_01913, A0A0P7GR26), ctaB (SAMN05216277_10293, A0A1I5NM04), ctaB (SAMN05216277_102279, A0A1I5P008)
  heme b + (2E,6E)-farnesyl diphosphate + H2O = Fe(II)-heme o + diphosphate [RHEA:28070]
